MapMan bin: Cell cycle organisation > organelle division > plastid division > FtsZ ring placement > assembly regulator (PARC6)
Species: Petunia axillaris
Database: MapMan bin assignment (PLAZA 5.0)
Identifier: 13.6.1.2.6
Parent bin: Cell cycle organisation > organelle division > plastid division > FtsZ ring placement

Genes assigned to this bin (1):
- Peaxi162Scf00171g00246
